EMBL GEMs Hydrocarboniphaga daqingensis CGMCC 1 7049: Transport
Organism: Hydrocarboniphaga daqingensis CGMCC 1 7049
34 reactions and 19 genes.
The model file names no subsystems; reactions are grouped by the subsystem or pathway that their identifiers have in BiGG, VMH, KEGG or MetaCyc, so a group may be only a fragment of its pathway.

1. 4-hydroxy-L-threonine transport
   4-Hydroxy-L-threonine [extracellular space] ⇌ 4-Hydroxy-L-threonine [periplasm]
   Genes: WP_072893830.1

2. L aspartate reversible transport via proton symport
   L-Aspartate [extracellular space] + H+ [extracellular space] ⇌ L-Aspartate [cytosol] + H+ [cytosol]
   Genes: WP_072897397.1

3. Cadmium transport out via ABC system, EC 3.6.3.46
   ATP [cytosol] + Cadmium [cytosol] + H2O [cytosol] → ADP [cytosol] + H+ [cytosol] + Phosphate [cytosol] + Cadmium [extracellular space]
   Genes: WP_072896962.1

4. Cadminum transport out via antiport
   Cadmium [cytosol] + H+ [extracellular space] + Potassium [extracellular space] → H+ [cytosol] + Potassium [cytosol] + Cadmium [extracellular space]
   Genes: WP_084083199.1

5. Citrate transport in via Ni complex
   Citrate [extracellular space] + H+ [extracellular space] + Nickel [extracellular space] → Citrate [cytosol] + H+ [cytosol] + Nickel [cytosol]

6. Chromate transport out via proton antiport
   H+ [extracellular space] + Chromate [cytosol] → H+ [cytosol] + Chromate [extracellular space]

7. Copper export via ATPase, EC 3.6.3.4
   ATP [cytosol] + Cu2+ [cytosol] + H2O [cytosol] → ADP [cytosol] + H+ [cytosol] + Phosphate [cytosol] + Cu2+ [extracellular space]
   Genes: WP_072896962.1

8. D-alanine transport via proton symport
   D-Alanine [extracellular space] + H+ [extracellular space] ⇌ D-Alanine [cytosol] + H+ [cytosol]
   Genes: WP_072895004.1 or WP_084083482.1

9. D-serine transport via proton symport
   H+ [extracellular space] + D-Serine [extracellular space] ⇌ H+ [cytosol] + D-Serine [cytosol]
   Genes: WP_084083482.1

10. Iron (II) transport via ABC system
   ATP [cytosol] + H2O [cytosol] + Fe2+ [extracellular space] → ADP [cytosol] + Fe2+ [cytosol] + H+ [cytosol] + Phosphate [cytosol]
   Genes: WP_072892713.1 or WP_072898044.1

11. Iron  III  dicitrate transport via ABC system
   ATP [cytosol] + H2O [cytosol] + 2 Citrate [extracellular space] + Fe3+ [extracellular space] → ADP [cytosol] + 2 Citrate [cytosol] + Fe3+ [cytosol] + H+ [cytosol] + Phosphate [cytosol]
   Genes: WP_072897601.1

12. D-fructose transport via PEP:Pyr PTS
   Phosphoenolpyruvate [cytosol] + D-Fructose [extracellular space] → D-Fructose 1-phosphate [cytosol] + Pyruvate [cytosol]
   Genes: WP_072898587.1 or (WP_072897201.1 and WP_072897496.1) or (WP_072898587.1 and WP_072898595.1 and WP_072898887.1)

13. D-fructose transport in via proton symport (periplasm)
   D-Fructose [periplasm] + H+ [periplasm] → D-Fructose [cytosol] + H+ [cytosol]

14. Glucan transport via ATP transporter
   ATP [cytosol] + H2O [cytosol] + Beta-1,3/1,4-glucan (Barley, n=6, Glc beta1->3,4 Glc) [extracellular space] → ADP [cytosol] + H+ [cytosol] + Phosphate [cytosol] + Beta-1,3/1,4-glucan (Barley, n=6, Glc beta1->3,4 Glc) [cytosol]

15. Glucan transport via ATP transporter
   ATP [cytosol] + H2O [cytosol] + Beta-1,3/1,4-glucan (Barley, n=4, Glc beta1->3,4 Glc) [extracellular space] → ADP [cytosol] + H+ [cytosol] + Phosphate [cytosol] + Beta-1,3/1,4-glucan (Barley, n=4, Glc beta1->3,4 Glc) [cytosol]

16. L glutamate transport via proton symport  reversible
   L-Glutamate [extracellular space] + H+ [extracellular space] ⇌ L-Glutamate [cytosol] + H+ [cytosol]
   Genes: WP_072897397.1

17. Inositol transport in via proton symport
   H+ [extracellular space] + Myo-Inositol [extracellular space] ⇌ H+ [cytosol] + Myo-Inositol [cytosol]

18. Laminoribiose transport via ABC-transporter
   ATP [cytosol] + H2O [cytosol] + Laminaribiose [extracellular space] → ADP [cytosol] + H+ [cytosol] + Phosphate [cytosol] + Laminaribiose [cytosol]

19. L lysine transport out via proton antiport reversible
   L-Lysine [cytosol] + H+ [extracellular space] → H+ [cytosol] + L-Lysine [extracellular space]
   Genes: WP_072896624.1

20. MALTHPabc
   ATP [cytosol] + H2O [cytosol] + Maltoheptaose [extracellular space] → ADP [cytosol] + H+ [cytosol] + Maltoheptaose [cytosol] + Phosphate [cytosol]

21. Maltohexaose transport via ABC system
   ATP [cytosol] + H2O [cytosol] + Maltohexaose [extracellular space] → ADP [cytosol] + H+ [cytosol] + Maltohexaose [cytosol] + Phosphate [cytosol]

22. Malate transport via diffusion (periplasm to cytosol)
   H+ [periplasm] + L-Malate [periplasm] ⇌ H+ [cytosol] + L-Malate [cytosol]

23. Magnesium transport in/out via permease (no H+)
   Magnesium [extracellular space] → Magnesium [cytosol]
   Genes: WP_072894854.1 or WP_072895852.1

24. Manganese transport in via proton symport
   H+ [extracellular space] + Mn2+ [extracellular space] → H+ [cytosol] + Mn2+ [cytosol]

25. O-antigen unit (O5) translocase
   H+ [periplasm] + Undecaprenyl diphosphate galactose-rhamnose-mannose-abequose-acetyl [cytosol] → H+ [cytosol] + Undecaprenyl diphosphate galactose-rhamnose-mannose-abequose-acetyl [periplasm]

26. O-antigen unit (O5) translocase
   Undecaprenyl diphosphate galactose-rhamnose-mannose-abequose-acetyl [periplasm] → Undecaprenyl diphosphate galactose-rhamnose-mannose-abequose-acetyl [extracellular space]

27. Octadecanoate transport via proton symport
   H+ [periplasm] + Octadecanoate (n-C18:0) [periplasm] → H+ [cytosol] + Octadecanoate (n-C18:0) [cytosol]
   Genes: WP_084083121.1

28. Octadecenoate transport via proton symport
   H+ [periplasm] + Octadecenoate (n-C18:1) [periplasm] → H+ [cytosol] + Octadecenoate (n-C18:1) [cytosol]
   Genes: WP_084083121.1

29. Pdima translocase
   Phthiocerol dimycocerosate A (Mtb) [cytosol] → Phthiocerol dimycocerosate A (Mtb) [extracellular space]

30. SKMt2
   H+ [extracellular space] + Shikimate [extracellular space] ⇌ H+ [cytosol] + Shikimate [cytosol]
   Genes: WP_072898130.1

31. Sulfur diffusion
   Sulfur [extracellular space] ⇌ Sulfur [cytosol]
   Genes: none (spontaneous)

32. Zinc transport out via antiport
   Zinc [cytosol] + H+ [extracellular space] + Potassium [extracellular space] → H+ [cytosol] + Potassium [cytosol] + Zinc [extracellular space]
   Genes: WP_084083199.1

33. Citrate transport in via Co complex
   Citrate [extracellular space] + Co2+ [extracellular space] + H+ [extracellular space] → Citrate [cytosol] + Co2+ [cytosol] + H+ [cytosol]

34. Cobalt (Co+2) transport via diffusion (extracellular to cytoplasm)
   Co2+ [cytosol] ⇌ Co2+ [extracellular space]

Genes: WP_072893830.1, WP_072897397.1, WP_072896962.1, WP_084083199.1, WP_072895004.1, WP_084083482.1, WP_072892713.1, WP_072898044.1, WP_072897601.1, WP_072898587.1, WP_072897201.1, WP_072897496.1, WP_072898595.1, WP_072898887.1, WP_072896624.1, WP_072894854.1, WP_072895852.1, WP_084083121.1, WP_072898130.1